A KEGG organism pathway
Organism: Aliiroseovarius crassostreae (Prokaryotes > Bacteria > Alphaproteobacteria > Aliiroseovarius)
The steps and any description are KEGG's general ones. This genome's genes are matched to them by orthology.

## Genes
  K3J57_11635: SDR family oxidoreductase [K00076; EC 1.1.1.159]

Name of this pathway: Secondary bile acid biosynthesis - Aliiroseovarius crassostreae
KEGG pathway acro00121
Class: Metabolism > Lipid metabolism

The secondary bile acids are derived from the primary bile acids by the enzymatic action of intestinal bacteria through the process of deconjugation and dehydroxylation. The secondary bile acids in humans include deoxycholic acid and lithocholic acid, formed from the 7alpha-dehydroxylation of cholic acid and chenodeoxycholic acid, respectively.
